Organism: Rattus norvegicus (translated from human by orthology)
Evidence: text mining, prediction, high-throughput screens or automatic expansion of pathway diagrams; not curated as such by hand

Text-mined or predicted regulation:
Transcription factors without a cited paper, each regulates transcription of [this gene product]: A0A8I5ZMQ8 [ENCODE-proximal, PAZAR, DoRothEA confidence D]; Egr1, Ets1, Mitf, Tfap2c [PAZAR, DoRothEA confidence D]; Mynn, Srebf2, Znf740 [ReMap, DoRothEA confidence D]; Spi1 [ENCODE-proximal, HOCOMOCO, PAZAR, DoRothEA confidence C]

Target: Dennd4b
Identifier: A0A8I6AH06